Galactose metabolism - Martelella lutilitoris
KEGG pathway mlut00052
Organism: Martelella lutilitoris (Prokaryotes > Bacteria > Alphaproteobacteria > Martelella)
The steps and any description are KEGG's general ones. This genome's genes are matched to them by orthology.
Class: Metabolism > Carbohydrate metabolism

Galactose degradation, Leloir pathway, galactose => alpha-D-glucose-1P (module M00632, complete in this genome):
(1) D-Galactose <=> alpha-D-Galactose (R10619, EC 5.1.3.3). Catalysed by aldose 1-epimerase: JET14_02245, JET14_08010.
(2) alpha-D-Galactose => alpha-D-Galactose 1-phosphate. ATP + alpha-D-Galactose <=> ADP + alpha-D-Galactose 1-phosphate (R01092, EC 2.7.1.6). Catalysed by galactokinase: JET14_18285.
(3) alpha-D-Galactose 1-phosphate + UDP-glucose <=> UDP-alpha-D-galactose + D-Glucose 1-phosphate. UDP-glucose + alpha-D-Galactose 1-phosphate <=> D-Glucose 1-phosphate + UDP-alpha-D-galactose (R00955, EC 2.7.7.12). Catalysed by UDPglucose--hexose-1-phosphate uridylyltransferase: JET14_18280.
(4) UDP-alpha-D-galactose <=> UDP-glucose. UDP-glucose <=> UDP-alpha-D-galactose (R00291, EC 5.1.3.2). Catalysed by UDP-glucose 4-epimerase: galE (JET14_18270).

Further reactions:
- D-Galactose => D-Galactono-1,4-lactone. D-Galactose + NAD+ <=> D-Galactono-1,4-lactone + NADH + H+ (R01094, EC 1.1.1.48). Catalysed by D-galactose 1-dehydrogenase: JET14_18795.
- D-Galactose => D-Galactono-1,4-lactone. D-Galactose + NADP+ <=> D-Galactono-1,4-lactone + NADPH + H+ (R01097, EC 1.1.1.48). Catalysed by D-galactose 1-dehydrogenase: JET14_18795.
- Lactose => alpha-D-Glucose + D-Galactose. Lactose + H2O <=> alpha-D-Glucose + D-Galactose (R01678, EC 3.2.1.23). Catalysed by beta-galactosidase: JET14_16165, JET14_18275, JET14_18900.
- alpha-D-Glucose <=> alpha-D-Glucose 6-phosphate. ATP + alpha-D-Glucose <=> ADP + alpha-D-Glucose 6-phosphate (R01786, EC 2.7.1.2). Catalysed by glucokinase: JET14_01265; glucokinase: JET14_16960.
- Galactan => D-Galactose. Galactan + H2O <=> D-Galactose + Galactan (R01105, EC 3.2.1.23). Catalysed by beta-galactosidase: JET14_16165, JET14_18275, JET14_18900.
- alpha-D-Galactosyl-(1->3)-1D-myo-inositol <=> D-Galactose + myo-Inositol. alpha-D-Galactosyl-(1->3)-1D-myo-inositol + H2O <=> myo-Inositol + D-Galactose (R01194, EC 3.2.1.22). Catalysed by alpha-galactosidase: JET14_03555, JET14_03580.
- Raffinose => Sucrose. Raffinose + H2O <=> D-Galactose + Sucrose (R01103, EC 3.2.1.22). Catalysed by alpha-galactosidase: JET14_03555, JET14_03580.
- Sucrose => D-Glucose + D-Fructose. Sucrose + H2O <=> D-Fructose + D-Glucose (R00801, EC 3.2.1.10, 3.2.1.20, 3.2.1.26). Catalysed by oligo-1,6-glucosidase: JET14_03135; alpha-glucosidase: JET14_02350, JET14_04965, JET14_16695; beta-fructofuranosidase: JET14_18460.
- Raffinose => Melibiose. Raffinose + H2O <=> Melibiose + D-Fructose (R02410, EC 3.2.1.26). Catalysed by beta-fructofuranosidase: JET14_18460.
- Melibiose => D-Galactose + D-Glucose. Melibiose + H2O <=> D-Galactose + D-Glucose (R01101, EC 3.2.1.22). Catalysed by alpha-galactosidase: JET14_03555, JET14_03580.
- Stachyose => D-Galactose + Raffinose. Stachyose + H2O <=> Raffinose + D-Galactose (R03634, EC 3.2.1.22). Catalysed by alpha-galactosidase: JET14_03555, JET14_03580.
- Stachyose => D-Gal alpha 1->6D-Gal alpha 1->6D-Glucose. Stachyose + H2O <=> D-Gal alpha 1->6D-Gal alpha 1->6D-Glucose + D-Fructose (R03635, EC 3.2.1.26). Catalysed by beta-fructofuranosidase: JET14_18460.
- D-Gal alpha 1->6D-Gal alpha 1->6D-Glucose => Melibiose + D-Galactose. D-Gal alpha 1->6D-Gal alpha 1->6D-Glucose + H2O <=> D-Galactose + Melibiose (R05549, EC 3.2.1.22). Catalysed by alpha-galactosidase: JET14_03555, JET14_03580.
- D-Glucose 1-phosphate <=> UDP-glucose. UTP + D-Glucose 1-phosphate <=> Diphosphate + UDP-glucose (R00289, EC 2.7.7.9). Catalysed by UTP--glucose-1-phosphate uridylyltransferase: galU (JET14_04020).
- D-Glucose 1-phosphate <=> alpha-D-Glucose 6-phosphate (R00959, EC 5.4.2.2). Catalysed by phosphoglucomutase: JET14_06770.
- 3-beta-D-Galactosyl-sn-glycerol <=> Glycerol + D-Galactose. 3-beta-D-Galactosyl-sn-glycerol + H2O <=> D-Galactose + Glycerol (R01104, EC 3.2.1.22). Catalysed by alpha-galactosidase: JET14_03555, JET14_03580.
- Epimelibiose <=> D-Mannose + D-Galactose. Epimelibiose + H2O <=> D-Mannose + D-Galactose (R01329, EC 3.2.1.22). Catalysed by alpha-galactosidase: JET14_03555, JET14_03580.
- Melibiitol <=> D-Sorbitol + D-Galactose. Melibiitol + H2O <=> D-Sorbitol + D-Galactose (R02926, EC 3.2.1.22). Catalysed by alpha-galactosidase: JET14_03555, JET14_03580.

Modules complete in this genome:
- Galactose degradation, Leloir pathway, galactose => alpha-D-glucose-1P (M00632)
- UDP-Gal biosynthesis, Gal => UDP-Gal (M00554)
